L-homocysteine biosynthesis in Bartonella fuyuanensis

Class: Amino-acid biosynthesis. Proteins placed by automatic annotation (unreviewed entries).

Sub-pathway: L-homocysteine from S-adenosyl-L-homocysteine
Step 1 of 1: adenosylhomocysteinase (EC 3.13.2.1). Genes: ahcY (GGR08_000193, A0A840DWM4)
  S-adenosyl-L-homocysteine + H2O = L-homocysteine + adenosine [RHEA:21708]
